Pathway: Sesquiterpenoid and triterpenoid biosynthesis - Oecophyllibacter saccharovorans
KEGG pathway neh00909
Organism: Oecophyllibacter saccharovorans (Prokaryotes > Bacteria > Alphaproteobacteria > Oecophyllibacter)
Genes are placed on KEGG's reference pathway by orthology. The organism may not use every step.
Only part of this genome's gene assignments is listed here.
Class: Metabolism > Metabolism of terpenoids and polyketides

[Reactions]
  Squalene <=> Diploptene (R07322, EC 5.4.99.17). Catalysed by squalene-hopene/tetraprenyl-beta-curcumene cyclase: shc (E3E11_07665).
  Squalene => Diplopterol. Squalene + H2O <=> Diplopterol (R07323, EC 4.2.1.129). Catalysed by squalene-hopene/tetraprenyl-beta-curcumene cyclase: shc.
